Organism: Aspergillus leporis. Proteins placed by automatic annotation (unreviewed entries).

Member: glutamate synthase (NADH) (EC 1.4.1.14). Genes: BDV29DRAFT_47906 (A0A5N5WM72)
  2 L-glutamate + NAD(+) = L-glutamine + 2-oxoglutarate + NADH + H(+) [RHEA:13753]

Pathway: nitrogen metabolism (energy metabolism) in Aspergillus leporis.
